Pathway: Phosphonate and phosphinate metabolism - Pseudomonas koreensis
KEGG pathway pkr00440
Organism: Pseudomonas koreensis (Prokaryotes > Bacteria > other Gammaproteobacteria > Pseudomonas)
The steps and any description are KEGG's general ones. This genome's genes are matched to them by orthology.
Class: Metabolism > Metabolism of other amino acids

Reactions
Phosphonoacetaldehyde => Acetaldehyde. Phosphonoacetaldehyde + H2O <=> Acetaldehyde + Orthophosphate (R00747, EC 3.11.1.1). Catalysed by phosphonoacetaldehyde hydrolase: AYO71_19960.
2-Aminoethylphosphonate => Phosphonoacetaldehyde. 2-Aminoethylphosphonate + Pyruvate <=> Phosphonoacetaldehyde + L-Alanine (R04152, EC 2.6.1.37). Catalysed by 2-aminoethylphosphonate-pyruvate transaminase: AYO71_19955.
(2-Amino-1-hydroxyethyl)phosphonate => Glycine. (2-Amino-1-hydroxyethyl)phosphonate + Oxygen <=> Glycine + Orthophosphate (R10722, EC 1.13.11.78). Catalysed by 2-amino-1-hydroxyethylphosphonate dioxygenase (glycine-forming): AYO71_01700.
